L-isoleucine biosynthesis in Aeromonas molluscorum 848

Class: Amino-acid biosynthesis. Proteins placed by automatic annotation (unreviewed entries).

Sub-pathway: 2-oxobutanoate from L-threonine
Step 1 of 1: threonine ammonia-lyase (EC 4.3.1.19). Genes: ilvA (G113_15383, R1F316)
  L-threonine = 2-oxobutanoate + NH4(+) [RHEA:22108]

Sub-pathway: L-isoleucine from 2-oxobutanoate
Step 1 of 4: acetolactate synthase (EC 2.2.1.6). Genes: G113_11259 (R1GTQ7), G113_09225 (R1GUV8), ilvH (G113_09230, R1H4A9)
  2 pyruvate + H(+) = (2S)-2-acetolactate + CO2 [RHEA:25249]
Step 2 of 4: ketol-acid reductoisomerase (NADP(+)) (EC 1.1.1.86); ketol-acid reductoisomerase [NAD(P)(+)] (EC 1.1.1.383). Genes: ilvC (G113_18254, R1GZ58)
  (2R)-2,3-dihydroxy-3-methylbutanoate + NADP(+) = (2S)-2-acetolactate + NADPH + H(+) [RHEA:22068]
  (2R,3R)-2,3-dihydroxy-3-methylpentanoate + NADP(+) = (S)-2-ethyl-2-hydroxy-3-oxobutanoate + NADPH + H(+) [RHEA:13493]
Step 3 of 4: dihydroxy-acid dehydratase (EC 4.2.1.9). Genes: ilvD (G113_15388, R1F2R6)
  (2R)-2,3-dihydroxy-3-methylbutanoate = 3-methyl-2-oxobutanoate + H2O [RHEA:24809]
  (2R,3R)-2,3-dihydroxy-3-methylpentanoate = (S)-3-methyl-2-oxopentanoate + H2O [RHEA:27694]
Step 4 of 4: branched-chain-amino-acid transaminase (EC 2.6.1.42). Genes: ilvE (G113_11249, R1F591)
  L-isoleucine + 2-oxoglutarate = (S)-3-methyl-2-oxopentanoate + L-glutamate [RHEA:24801]
  L-leucine + 2-oxoglutarate = 4-methyl-2-oxopentanoate + L-glutamate [RHEA:18321]
  L-valine + 2-oxoglutarate = 3-methyl-2-oxobutanoate + L-glutamate [RHEA:24813]
